Glycerophospholipid metabolism in Coleofasciculus chthonoplastes PCC 7420

Class: Membrane lipid metabolism. Proteins placed by automatic annotation (unreviewed entries).

Member: glycerol-3-phosphate dehydrogenase [NAD(P)(+)] (EC 1.1.1.94); glycerol-3-phosphate dehydrogenase (NAD(+)) (EC 1.1.1.8). Genes: gpsA (MC7420_4754, B4VNC3)
  sn-glycerol 3-phosphate + NAD(+) = dihydroxyacetone phosphate + NADH + H(+) [RHEA:11092]
  sn-glycerol 3-phosphate + NADP(+) = dihydroxyacetone phosphate + NADPH + H(+) [RHEA:11096]
